Heme A biosynthesis in Psychrobacillus lasiicapitis

Class: Porphyrin-containing compound metabolism. Proteins placed by automatic annotation (unreviewed entries).

Sub-pathway: heme A from heme O
Step 1 of 1: heme a synthase (EC 1.17.99.9). Genes: ctaA (FG382_04035, A0A544TEN1)
  Fe(II)-heme o + 2 A + H2O = Fe(II)-heme a + 2 AH2 [RHEA:63388]
